Oxidative phosphorylation in Drosophila erecta

Class: Energy metabolism. Proteins placed by automatic annotation (unreviewed entries).

Member: cytochrome-c oxidase (EC 7.1.1.9). Genes: B3LEV7, COI (K4MHI1)
  4 Fe(II)-[cytochrome c] + O2 + 8 H(+)(in) = 4 Fe(III)-[cytochrome c] + 2 H2O + 4 H(+)(out) [RHEA:11436]
Other members. Genes: Dere\GG25067 (Dere_GG25067, B3N4U9), Dere\GG24131 (Dere_GG24131, B3N6J8), Dere\GG24130 (Dere_GG24130, B3N6J9), Dere\GG14869 (Dere_GG14869, B3NBJ2), Dere\GG13224 (Dere_GG13224, B3NEA6), Dere\GG21213 (Dere_GG21213, B3NL23), Dere\GG18466 (Dere_GG18466, B3P4E7)
